XMP biosynthesis via de novo pathway in Nitrosomonas europaea ATCC 19718

Class: Purine metabolism. Proteins placed by automatic annotation (unreviewed entries).

Sub-pathway: XMP from IMP
Step 1 of 1: IMP dehydrogenase (EC 1.1.1.205). Genes: guaB (NE0095, Q82XZ5)
  IMP + NAD(+) + H2O = XMP + NADH + H(+) [RHEA:11708]
